Nucleotide Salvage Pathway in Mycoplasma gallinarum DSM 19816
Subsystem of EMBL GEMs Mycoplasma gallinarum DSM 19816, a genome-scale metabolic model of Mycoplasma gallinarum DSM 19816. It holds 52 reactions and 15 genes.
The model file names no subsystems; reactions are grouped by the subsystem or pathway that their identifiers have in BiGG, VMH, KEGG or MetaCyc, so a group may be only a fragment of its pathway.

1. Adenylate kinase, EC 2.7.4.3
   AMP + ATP ⇌ 2 ADP  (cytosol)
   Genes: WP_027332584.1

2. Adenosine kinase, EC 2.7.1.74
   Adenosine + ATP → ADP + AMP + H+  (cytosol)
   Genes: WP_027332848.1

3. AMP nucleosidase, EC 3.2.2.4
   AMP + H2O → Adenine + Alpha-D-Ribose 5-phosphate  (cytosol)

4. Adenine phosphoribosyltransferase, EC 2.4.2.8
   Adenine + 5-Phospho-alpha-D-ribose 1-diphosphate → AMP + Diphosphate  (cytosol)
   Genes: WP_027332735.1

5. Purine-nucleoside phosphorylase (Adenosine), EC 2.4.2.1
   Adenosine + Phosphate ⇌ Adenine + Alpha-D-Ribose 1-phosphate  (cytosol)
   Genes: WP_027332619.1

6. Purine-nucleoside phosphorylase (Deoxyadenosine), EC 2.4.2.1
   Deoxyadenosine + Phosphate ⇌ 2-Deoxy-D-ribose 1-phosphate + Adenine  (cytosol)
   Genes: WP_027332619.1

7. Deoxyuridine phosphorylase, EC 2.4.2.4
   Deoxyuridine + Phosphate ⇌ 2-Deoxy-D-ribose 1-phosphate + Uracil  (cytosol)
   Genes: WP_027332618.1 or WP_027332619.1

8. Purine-nucleoside phosphorylase (Deoxyguanosine), EC 2.4.2.4
   Deoxyguanosine + Phosphate ⇌ 2-Deoxy-D-ribose 1-phosphate + Guanine  (cytosol)
   Genes: WP_027332619.1

9. Purine-nucleoside phosphorylase (Deoxyinosine), EC 2.4.2.4
   Deoxyinosine + Phosphate ⇌ 2-Deoxy-D-ribose 1-phosphate + Hypoxanthine  (cytosol)
   Genes: WP_027332619.1

10. Thymidine phosphorylase, EC 2.4.2.4
   Phosphate + Thymidine ⇌ 2-Deoxy-D-ribose 1-phosphate + Thymine  (cytosol)
   Genes: WP_027332618.1

11. Purine-nucleoside phosphorylase (Inosine), EC 2.4.2.15
   Inosine + Phosphate ⇌ Hypoxanthine + Alpha-D-Ribose 1-phosphate  (cytosol)
   Genes: WP_027332619.1

12. Purine-nucleoside phosphorylase (Guanosine), EC 2.4.2.15
   Guanosine + Phosphate ⇌ Guanine + Alpha-D-Ribose 1-phosphate  (cytosol)
   Genes: WP_027332619.1

13. Guanine phosphoribosyltransferase, EC 2.4.2.8
   Guanine + 5-Phospho-alpha-D-ribose 1-diphosphate → GMP + Diphosphate  (cytosol)
   Genes: WP_027332735.1

14. Guanylate kinase (GMP:ATP), EC 2.7.4.8
   ATP + GMP ⇌ ADP + GDP  (cytosol)
   Genes: WP_027332870.1

15. Purine-nucleoside phosphorylase (Xanthosine), EC 2.4.2.1
   Phosphate + Xanthosine ⇌ Alpha-D-Ribose 1-phosphate + Xanthine  (cytosol)
   Genes: WP_027332619.1

16. Pyrimidine-nucleoside phosphorylase (uracil), EC 2.4.2.3
   Phosphate + Uridine ⇌ Alpha-D-Ribose 1-phosphate + Uracil  (cytosol)
   Genes: WP_027332618.1

17. Uracil phosphoribosyltransferase, EC 2.4.2.9
   5-Phospho-alpha-D-ribose 1-diphosphate + Uracil → Diphosphate + UMP  (cytosol)
   Genes: WP_027332531.1

18. UMP kinase, EC 2.7.4.4
   ATP + UMP ⇌ ADP + UDP  (cytosol)
   Genes: WP_027332772.1 or WP_081774423.1

19. CMP nucleosidase, EC 3.2.2.10
   CMP + H2O → Cytosine + Alpha-D-Ribose 5-phosphate  (cytosol)

20. Cytidine deaminase, EC 3.5.4.5
   Cytidine + H+ + H2O → Ammonium + Uridine  (cytosol)
   Genes: WP_027332745.1

21. Cytidylate kinase (CMP), EC 2.7.4.25
   ATP + CMP ⇌ ADP + CDP  (cytosol)
   Genes: WP_027332772.1

22. Ribonucleoside-diphosphate reductase (CDP), EC 1.17.4.1
   CDP + Reduced thioredoxin → DCDP + H2O + Oxidized thioredoxin  (cytosol)

23. Cytidylate kinase (dCMP), EC 2.7.4.25
   ATP + DCMP ⇌ ADP + DCDP  (cytosol)
   Genes: WP_027332772.1

24. Deoxyadenylate kinase, EC 2.7.4.3
   ATP + DAMP ⇌ ADP + DADP  (cytosol)
   Genes: WP_027332584.1

25. Deoxyguanylate kinase (dGMP:ATP), EC 2.7.4.8
   ATP + DGMP ⇌ ADP + DGDP  (cytosol)
   Genes: WP_027332870.1

26. Nucleoside-diphosphate kinase (ATP:dGDP), EC 2.7.4.6
   ATP + DGDP ⇌ ADP + DGTP  (cytosol)

27. Guanosine kinase, EC 2.7.1.73
   ATP + Guanosine → ADP + GMP + H+  (cytosol)

28. Insosine kinase, EC 2.7.1.73
   ATP + Inosine → ADP + H+ + IMP  (cytosol)

29. Nucleoside-diphosphate kinase (ATP:GDP), EC 2.7.4.6
   ATP + GDP ⇌ ADP + GTP  (cytosol)

30. Nucleoside-diphosphate kinase (ATP:UDP), EC 2.7.4.6
   ATP + UDP ⇌ ADP + UTP  (cytosol)

31. Ribonucleoside triphosphate reductase  UTP, EC 1.17.4.2
   Reduced thioredoxin + UTP → DUTP + H2O + Oxidized thioredoxin  (cytosol)
   Genes: WP_036438111.1

32. DUTP diphosphatase, EC 3.6.1.23
   DUTP + H2O → DUMP + H+ + Diphosphate  (cytosol)

33. 5'-nucleotidase (dUMP), EC 3.1.3.89
   DUMP + H2O → Deoxyuridine + Phosphate  (cytosol)

34. Uridylate kinase (dUMP), EC 2.7.4.9
   ATP + DUMP ⇌ ADP + DUDP  (cytosol)
   Genes: WP_027332680.1 or WP_027332772.1 or WP_081774423.1

35. Nucleoside-diphosphate kinase (ATP:dUDP), EC 2.7.4.6
   ATP + DUDP ⇌ ADP + DUTP  (cytosol)

36. Nicotinate-nucleotide adenylyltransferase, EC 2.7.7.18
   ATP + H+ + Nicotinate D-ribonucleotide ⇌ Deamino-NAD+ + Diphosphate  (cytosol)
   Genes: WP_027332546.1

37. 5'-nucleotidase (XMP), EC 3.1.3.5
   H2O + Xanthosine 5'-phosphate → Phosphate + Xanthosine  (cytosol)

38. Xanthosine hydrolase, EC 3.2.2.1
   H2O + Xanthosine → D-Ribose + Xanthine  (cytosol)

39. 5'-nucleotidase (dCMP), EC 3.1.3.89
   DCMP + H2O → Deoxycytidine + Phosphate  (cytosol)

40. Deoxycytidine deaminase, EC 3.5.4.5
   Deoxycytidine + H+ + H2O → Deoxyuridine + Ammonium  (cytosol)
   Genes: WP_027332745.1

41. 5'-nucleotidase (dAMP), EC 3.1.3.89
   DAMP + H2O → Deoxyadenosine + Phosphate  (cytosol)

42. Deoxyadenosine deaminase, EC 3.5.4.4
   Deoxyadenosine + H+ + H2O → Deoxyinosine + Ammonium  (cytosol)

43. 5'-nucleotidase (dGMP), EC 3.1.3.89
   DGMP + H2O → Deoxyguanosine + Phosphate  (cytosol)

44. Nucleoside-triphosphatase (ITP), EC 3.6.1.5
   H2O + ITP → H+ + IDP + Phosphate  (cytosol)
   Genes: WP_027332867.1

45. Nucleoside-triphosphatase (GTP), EC 3.6.5.6
   GTP + H2O → GDP + H+ + Phosphate  (cytosol)
   Genes: WP_027332867.1

46. Nucleoside-triphosphatase (CTP), EC 3.6.1.5
   CTP + H2O → CDP + H+ + Phosphate  (cytosol)
   Genes: WP_027332867.1

47. Ribonucleoside triphosphate reductase  ATP, EC 1.17.4.2
   ATP + Reduced thioredoxin → DATP + H2O + Oxidized thioredoxin  (cytosol)
   Genes: WP_036438111.1

48. Ribonucleoside triphosphate reductase  GTP, EC 1.17.4.2
   GTP + Reduced thioredoxin → DGTP + H2O + Oxidized thioredoxin  (cytosol)
   Genes: WP_036438111.1

49. Ribonucleoside triphosphate reductase  CTP, EC 1.17.4.2
   CTP + Reduced thioredoxin → DCTP + H2O + Oxidized thioredoxin  (cytosol)
   Genes: WP_036438111.1

50. Thymidine kinase (ATP:thymidine), EC 2.7.1.21
   ATP + Thymidine → ADP + DTMP + H+  (cytosol)
   Genes: WP_027332863.1

51. DTMP kinase, EC 2.7.4.9
   ATP + DTMP ⇌ ADP + DTDP  (cytosol)
   Genes: WP_027332680.1

52. Nucleoside-diphosphate kinase (ATP:dTDP), EC 2.7.4.6
   ATP + DTDP ⇌ ADP + DTTP  (cytosol)

Genes: WP_027332584.1, WP_027332848.1, WP_027332735.1, WP_027332745.1, WP_027332772.1, WP_027332870.1, WP_027332680.1, WP_027332618.1, WP_027332619.1, WP_027332546.1, WP_027332867.1, WP_036438111.1, WP_027332863.1, WP_081774423.1, WP_027332531.1